Pentose and glucuronate interconversion in Hymenobacter psychrophilus

Class: Carbohydrate metabolism. Proteins placed by automatic annotation (unreviewed entries).

Member: mannonate dehydratase (EC 4.2.1.8). Genes: uxuA (SAMN04488069_10214, A0A1H3CJG2)
  D-mannonate = 2-dehydro-3-deoxy-D-gluconate + H2O [RHEA:20097]
Member: glucuronate isomerase (EC 5.3.1.12). Genes: uxaC (SAMN04488069_1028, A0A1H3CIT3)
  aldehydo-D-galacturonate = keto-D-tagaturonate [RHEA:27702]
  D-glucuronate = D-fructuronate [RHEA:13049]
